NAD(+) biosynthesis in Pandoraea bronchicola

Class: Cofactor biosynthesis. Proteins placed by automatic annotation (unreviewed entries).

Sub-pathway: iminoaspartate from L-aspartate (dehydrogenase route)
Step 1 of 1: aspartate dehydrogenase (EC 1.4.1.21). Genes: nadX (PBR20603_02121, A0A5E5BSQ5)
  L-aspartate + NAD(+) + H2O = oxaloacetate + NH4(+) + NADH + H(+) [RHEA:11788]
  L-aspartate + NADP(+) + H2O = oxaloacetate + NH4(+) + NADPH + H(+) [RHEA:11784]

Sub-pathway: iminoaspartate from L-aspartate (oxidase route)
Step 1 of 1: L-aspartate oxidase (EC 1.4.3.16). Genes: nadB (PBR20603_02444, A0A5E5BRS4)
  L-aspartate + O2 = iminosuccinate + H2O2 [RHEA:25876]

Sub-pathway: nicotinate D-ribonucleotide from nicotinate
Step 1 of 1: nicotinate phosphoribosyltransferase (EC 6.3.4.21). Genes: pncB2 (PBR20603_03292, A0A5E5BWE2)
  5-phospho-alpha-D-ribose 1-diphosphate + nicotinate + ATP + H2O = nicotinate beta-D-ribonucleotide + ADP + phosphate + diphosphate [RHEA:36163]

Sub-pathway: quinolinate from L-kynurenine
Step 2 of 3: kynureninase (EC 3.7.1.3). Genes: kynU (PBR20603_02714, A0A5E5BUL2)
  L-kynurenine + H2O = anthranilate + L-alanine + H(+) [RHEA:16813]
  3-hydroxy-L-kynurenine + H2O = 3-hydroxyanthranilate + L-alanine + H(+) [RHEA:25143]
Step 3 of 3: 3-hydroxyanthranilate 3,4-dioxygenase (EC 1.13.11.6). Genes: nbaC (PBR20603_04162, A0A5E5BYI1)
  3-hydroxyanthranilate + O2 = (2Z,4Z)-2-amino-3-carboxymuconate 6-semialdehyde [RHEA:17953]

Sub-pathway: quinolinate from iminoaspartate
Step 1 of 1: quinolinate synthase (EC 2.5.1.72). Genes: nadA (PBR20603_02446, A0A5E5BQD1)
  iminosuccinate + dihydroxyacetone phosphate = quinolinate + phosphate + 2 H2O + H(+) [RHEA:25888]

Sub-pathway: nicotinate D-ribonucleotide from quinolinate
Step 1 of 1: nicotinate-nucleotide diphosphorylase (carboxylating) (EC 2.4.2.19). Genes: PBR20603_02445 (A0A5E5BVZ8)
  nicotinate beta-D-ribonucleotide + CO2 + diphosphate = quinolinate + 5-phospho-alpha-D-ribose 1-diphosphate + 2 H(+) [RHEA:12733]

Sub-pathway: deamido-NAD(+) from nicotinate D-ribonucleotide
Step 1 of 1: nicotinate-nucleotide adenylyltransferase (EC 2.7.7.18). Genes: nadD (PBR20603_02341, A0A5E5BSX2)
  nicotinate beta-D-ribonucleotide + ATP + H(+) = deamido-NAD(+) + diphosphate [RHEA:22860]

Sub-pathway: NAD(+) from deamido-NAD(+) (L-Gln route)
Step 1 of 1: NAD(+) synthase (glutamine-hydrolyzing) (EC 6.3.5.1). Genes: nadE (PBR20603_03124, A0A5E5BTL7)
  deamido-NAD(+) + L-glutamine + ATP + H2O = L-glutamate + AMP + diphosphate + NAD(+) + H(+) [RHEA:24384]
